Homologous recombination - Trueperella pyogenes TP6375
KEGG pathway tpy03440
Organism: Trueperella pyogenes TP6375 (Prokaryotes > Bacteria > Actinomycetota > Trueperella)
Projected from a reference pathway through KEGG orthologs, so not all of it need apply to this organism.
Class: Genetic Information Processing > Replication and repair

Genes:
- CQ11_02335: single-stranded DNA-binding protein [K03111]
- CQ11_07495: single-stranded DNA-binding protein [K03111]
- CQ11_07605: recombinase RecF [K03629]
- CQ11_02695: DNA recombination protein RecO [K03584]
- CQ11_06470: recombinase RecR [K06187]
- CQ11_01750: recombinase RecA [K03553]
- CQ11_00820: ATP-dependent DNA helicase RuvA [K03550]
- ruvB (CQ11_00815): ATP-dependent DNA helicase RuvB [K03551; EC 5.6.2.4]
- CQ11_00825: crossover junction endodeoxyribonuclease RuvC [K01159; EC 3.1.21.10]
- CQ11_03595: ATP-dependent DNA helicase RecG [K03655; EC 5.6.2.4]
- CQ11_07150: transcriptional regulator [K03655; EC 5.6.2.4]
- CQ11_01565: DNA polymerase III subunit alpha [K02337; EC 2.7.7.7]
- CQ11_07600: DNA polymerase III subunit beta [K02338; EC 2.7.7.7]
- CQ11_06475: DNA polymerase III subunit gamma/tau [K02343; EC 2.7.7.7]
- CQ11_02820: DNA polymerase III subunit delta [K02340; EC 2.7.7.7]
- CQ11_08430: DNA polymerase III subunit delta' [K02341; EC 2.7.7.7]
- CQ11_01030: DNA polymerase III subunit epsilon [K02342; EC 2.7.7.7]
- CQ11_01085: DNA polymerase III subunit epsilon [K02342; EC 2.7.7.7]
- CQ11_04400: DNA polymerase III subunit epsilon [K02342; EC 2.7.7.7]
- CQ11_00615: hypothetical protein [K04066; EC 5.6.2.4]
